DNA replication - Nomascus leucogenys (northern white-cheeked gibbon)
KEGG pathway nle03030
Organism: Nomascus leucogenys (northern white-cheeked gibbon) (Eukaryotes > Animals > Mammals > Primates)
Derived from the reference map by orthology, which does not show that the pathway is active here.
Class: Genetic Information Processing > Replication and repair

Genes
* MCM5 (100606446): DNA replication licensing factor MCM5 [K02209; EC 5.6.2.3]
* MCM7 (100590709): DNA replication licensing factor MCM7 isoform X1 [K02210; EC 5.6.2.3]
* MCM4 (100587695): DNA replication licensing factor MCM4 isoform X2 [K02212; EC 5.6.2.3]
* POLA1 (100599551): DNA polymerase alpha catalytic subunit isoform X1 [K02320; EC 2.7.7.7]
* POLA2 (100605365): DNA polymerase alpha subunit B [K02321]
* POLE (100586999): DNA polymerase epsilon catalytic subunit A isoform X1 [K02324; EC 2.7.7.7]
* POLE2 (100596992): DNA polymerase epsilon subunit 2 isoform X1 [K02325; EC 2.7.7.7]
* POLE3 (100592542): DNA polymerase epsilon subunit 3 [K02326; EC 2.7.7.7]
* POLD1 (100589749): DNA polymerase delta catalytic subunit [K02327; EC 2.7.7.7]
* POLD2 (100588625): DNA polymerase delta subunit 2 [K02328]
* MCM2 (100586360): DNA replication licensing factor MCM2 [K02540; EC 5.6.2.3]
* MCM3 (100587649): DNA replication licensing factor MCM3 isoform X1 [K02541; EC 5.6.2.3]
* MCM6 (100602970): DNA replication licensing factor MCM6 [K02542; EC 5.6.2.3]
* PRIM1 (100583408): DNA primase small subunit [K02684; EC 2.7.7.102]
* PRIM2 (100596899): DNA primase large subunit [K02685]
* 115832848: DNA primase large subunit [K02685]
* SSBP1 (100586294): single-strand DNA-binding protein [K03111]
* RNASEH1 (100600772): ribonuclease H1 precursor [K03469; EC 3.1.26.4]
* POLD3 (100602450): DNA polymerase delta subunit 3 [K03504]
* POLD4 (115834778): DNA polymerase delta subunit 4 [K03505]
* POLE4 (100593342): DNA polymerase epsilon subunit 4 [K03506; EC 2.7.7.7]
* FEN1 (100595206): flap endonuclease 1 [K04799; EC 3.1.-.-]
* PCNA (100591168): proliferating cell nuclear antigen [K04802]
* RPA1 (100585556): replication factor A1 [K07466]
* RPA2 (100588304): replication factor A2 [K10739]
* RPA3 (100584515): replication factor A3 [K10740]
* RPA4 (100580203): replication factor A4 [K10741]
* DNA2 (100587802): DNA replication ATP-dependent helicase/nuclease DNA2 [K10742; EC 5.6.2.3, 3.1.-.-]
* RNASEH2A (100599517): ribonuclease H2 subunit A [K10743; EC 3.1.26.4]
* RNASEH2B (100599945): ribonuclease H2 subunit B [K10744]
* RNASEH2C (100588778): ribonuclease H2 subunit C [K10745]
* LIG1 (105740366): DNA ligase 1 [K10747; EC 6.5.1.1, 6.5.1.6, 6.5.1.7]
* RFC1 (100607203): replication factor C subunit 1 [K10754]
* RFC2 (100587347): replication factor C subunit 2 isoform X1 [K10755]
* RFC4 (100598735): replication factor C subunit 4 isoform X1 [K10755]
* RFC5 (100598278): replication factor C subunit 5 isoform X1 [K10756]
* RFC3 (100605004): replication factor C subunit 3 isoform X1 [K10756]
